Protein lipoylation via endogenous pathway in Geothermobacter hydrogeniphilus

Class: Protein modification. Proteins placed by automatic annotation (unreviewed entries).

Sub-pathway: protein N(6)-(lipoyl)lysine from octanoyl-[acyl-carrier-protein]
Step 1 of 2: lipoyl(octanoyl) transferase (EC 2.3.1.181). Genes: lipB (B5V00_14015, A0A1X0XW86)
  octanoyl-[ACP] + L-lysyl-[protein] = N(6)-octanoyl-L-lysyl-[protein] + holo-[ACP] + H(+) [RHEA:17665]
Step 2 of 2: lipoyl synthase (EC 2.8.1.8). Genes: lipA (B5V00_14065, A0A1X0XWC2), lipA (B5V00_08280, A0A1X0Y4W7)
  [[Fe-S] cluster scaffold protein carrying a second [4Fe-4S](2+) cluster] + N(6)-octanoyl-L-lysyl-[protein] + 2 oxidized [2Fe-2S]-[ferredoxin] + 2 S-adenosyl-L-methionine + 4 H(+) = [[Fe-S] cluster scaffold protein] + N(6)-[(R)-dihydrolipoyl]-L-lysyl-[protein] + 4 Fe(3+) + 2 hydrogen sulfide + 2 5'-deoxyadenosine + 2 L-methionine + 2 reduced [2Fe-2S]-[ferredoxin] [RHEA:16585]
